Organism: Oryza sativa ssp. japonica
Source: MapMan bin assignment (PLAZA 5.0)

Genes assigned to this bin (4):
LOC4327199, LOC4339367, LOC4340154, LOC4349389

MapMan bin: Lipid metabolism > glycerolipid biosynthesis > phosphatidylglycerol > phosphatidylglycerophosphate phosphatase (PTPMT)
Identifier: 5.2.7.4
Parent bin: Lipid metabolism > glycerolipid biosynthesis > phosphatidylglycerol
